Pathway: Naphthalene degradation - Denitrificimonas caeni
KEGG pathway dce00626
Organism: Denitrificimonas caeni (Prokaryotes > Bacteria > other Gammaproteobacteria > Denitrificimonas)
The steps and any description are KEGG's general ones. This genome's genes are matched to them by orthology.
Class: Metabolism > Xenobiotics biodegradation and metabolism

[Reactions]
* 1-Hydroxymethylnaphthalene => 1-Naphthaldehyde. 1-Hydroxymethylnaphthalene + NAD+ <=> 1-Naphthaldehyde + NADH + H+ (R06917, EC 1.1.1.1). Catalysed by S-(hydroxymethyl)glutathione dehydrogenase / alcohol dehydrogenase: O6P33_07110; alcohol dehydrogenase: O6P33_11875.
* (2-Naphthyl)methanol => 2-Naphthaldehyde. (2-Naphthyl)methanol + NAD+ <=> 2-Naphthaldehyde + NADH + H+ (R06927, EC 1.1.1.1). Catalysed by S-(hydroxymethyl)glutathione dehydrogenase / alcohol dehydrogenase: O6P33_07110; alcohol dehydrogenase: O6P33_11875.
